Organism: Chenopodium quinoa
Source: MapMan bin assignment (MapMan store resource 546)

Genes assigned to this bin (3):
- aur62009091-ra
- aur62020579-ra
- aur62038613-ra

MapMan bin: Polyamine metabolism > spermidine biosynthesis > thermospermine synthase
Identifier: 8.2.4
Parent bin: Polyamine metabolism > spermidine biosynthesis
